One subsystem of 272917.10 (emmamglass/ProbioticsAndWomensHealth), a genome-scale metabolic model of Planococcus chinensis: 15 reactions and 13 genes.
The model file names no subsystems; reactions are grouped by the subsystem or pathway that their identifiers have in BiGG, VMH, KEGG or MetaCyc, so a group may be only a fragment of its pathway.
The model names genes by KEGG entries, such as pln:Plano_2876. These are probably homologs, not this organism's own genes.

- L-Glutamine + Chorismate <=> ADC + L-Glutamate in the cytosol. Aminodeoxychorismate Synthase (EC 2.6.1.85), encoded by pln:Plano_2876.
- Dihydropteroate + ATP + L-Glutamate => ADP + Phosphate + H+ + Dihydrofolate in the cytosol. 7,8-dihydrofolate synthetase (EC 6.3.2.12, 6.3.2.17), encoded by play:DNR44_013585.
- ADC => ABEE + Pyruvate + H+ in the cytosol. Aminodeoxychorismate Lyase (EC 4.1.3.38), encoded by pln:Plano_2876.
- ABEE + 2-Amino-4-hydroxy-6-hydroxymethyl-7-8-dihydropteridinediphosphate => PPi + Dihydropteroate in the cytosol. (2-amino-4-hydroxy-7,8-dihydropteridin-6-yl)methyl-diphosphate:4-aminobenzoate 2-amino-4-hydroxydihydropteridine-6-methenyltransferase (EC 2.5.1.15), encoded by pgq:FK545_07675.
- ABEE + 6-hydroxymethyl dihydropterin <=> H2O + Dihydropteroate in the cytosol. 2-Amino-4-hydroxy-6-hydroxymethyl-7,8-dihydropteridine:4- (EC 2.5.1.15), encoded by pgq:FK545_07675.
- H2O + GTP => 8-amino-2,12,12-trihydroxy-4,4a,5a,6,9,10,11,11a,12,12a-decahydro-[1,3,2]dioxaphosphinino[4',5':5,6]pyrano[3,2-g]pteridine 2-oxide + PPi + H+ in the cytosol. Molybdenum Cofactor Biosynthesis Protein 1 (EC 4.1.99.18), encoded by pgq:FK545_17235.
- H2O + GTP => Formamidopyrimidine nucleoside triphosphate + H+ in the cytosol. Gtp 8,9-Hydrolase (EC 3.5.4.16), encoded by fmo:C4N19_01830 or pku:AUO94_06755.
- H2O + Formamidopyrimidine nucleoside triphosphate <=> 2,5-Diaminopyrimidine nucleoside triphosphate + Formate + H+ in the cytosol. Formamidopyrimidine Nucleoside Triphosphate Amidohydrolase (EC 3.5.4.16), encoded by fmo:C4N19_01830 or pku:AUO94_06755.
- 2,5-Diaminopyrimidine nucleoside triphosphate <=> 2,5-Diamino-6-(5'-triphosphoryl-3',4'-trihydroxy-2'-oxopentyl)- amino-4-oxopyrimidine in the cytosol. 2,5-Diaminopyrimidine Nucleoside Triphosphate Mutase (EC 3.5.4.16), encoded by fmo:C4N19_01830 or pku:AUO94_06755.
- 2,5-Diamino-6-(5'-triphosphoryl-3',4'-trihydroxy-2'-oxopentyl)- amino-4-oxopyrimidine => 7,8-Dihydroneopterin 3'-triphosphate + H2O in the cytosol. 2-Amino-4-Hydroxy-6-(Erythro-1,2,3-Trihydroxypropyl) Dihydropteridine Triphosphate Hydrolase (EC 3.5.4.16), encoded by fmo:C4N19_01830 or pku:AUO94_06755.
- 3 H2O + 7,8-Dihydroneopterin 3'-triphosphate => 3 Phosphate + 2 H+ + Dihydroneopterin in the cytosol. 2-Amino-4-Hydroxy-6-(Erythro-1,2,3-Trihydroxypropyl) Dihydropteridine Triphosphate Phosphohydrolase (Alkaline Optimum) (EC 3.1.3.1), encoded by llm:llmg_1854 or bif:N288_25580.
- Dihydroneopterin <=> Glycolaldehyde + 6-hydroxymethyl dihydropterin in the cytosol. Dihydroneopterin Aldolase (EC 4.1.2.25), encoded by pgq:FK545_07680.
- ATP + 6-hydroxymethyl dihydropterin <=> 2-Amino-4-hydroxy-6-hydroxymethyl-7-8-dihydropteridinediphosphate + AMP + 2 H+ in the cytosol. 2-amino-4-hydroxy-6-hydroxymethyldihydropteridine diphosphokinase (EC 2.7.6.3), encoded by glj:GKIL_3835 or pgq:FK545_07685.
- H2O + 7,8-Dihydroneopterin 3'-triphosphate => Dihydroneopterin phosphate + PPi + H+ in the cytosol. Dihydroneopterin triphosphate pyrophosphatase (EC 3.6.1.-, 3.6.1.67), encoded by apag:EIA51_07040.
- 2-amino-4-oxo-4,7-dihydro-3H-pyrrolo[2,3-d]pyrimidine-5-carboxylate + ATP + NH3 => 7-Cyano-7-deazaguanine + H2O + ADP + Phosphate + H+ in the cytosol. 7-carboxy-7-carbaguanine:ammonia ligase (ADP-forming) (EC 6.3.4.20), encoded by pgq:FK545_14820.

Genes: pln:Plano_2876, pgq:FK545_17235, pgq:FK545_07680, fmo:C4N19_01830, pku:AUO94_06755, glj:GKIL_3835, pgq:FK545_07685, llm:llmg_1854, bif:N288_25580, play:DNR44_013585, apag:EIA51_07040, pgq:FK545_07675, pgq:FK545_14820

Subsystem: Folate biosynthesis